Pathway: Glyoxylate and dicarboxylate metabolism - Bradyrhizobium zaerense LLZ17
KEGG pathway bral00630
Organism: Bradyrhizobium zaerense LLZ17
Projected from a reference pathway through KEGG orthologs, so not all of it need apply to this organism.
Only part of this genome's gene assignments is listed here.
Class: Metabolism > Carbohydrate metabolism

Reactions
- Glyoxylate + L-Glutamate => 2-Oxoglutarate + Glycine. Glycine + 2-Oxoglutarate <=> Glyoxylate + L-Glutamate (R00372, EC 2.6.1.44). Catalysed by alanine-glyoxylate transaminase / serine-glyoxylate transaminase / serine-pyruvate transaminase: AB8Z38_22030, AB8Z38_37120.
- Glyoxylate => Glycine. L-Alanine + Glyoxylate <=> Pyruvate + Glycine (R00369, EC 2.6.1.44). Catalysed by alanine-glyoxylate transaminase / serine-glyoxylate transaminase / serine-pyruvate transaminase: AB8Z38_22030, AB8Z38_37120.
- L-Serine + Glyoxylate <=> Hydroxypyruvate + Glycine (R00588, EC 2.6.1.45). Catalysed by alanine-glyoxylate transaminase / serine-glyoxylate transaminase / serine-pyruvate transaminase: AB8Z38_22030, AB8Z38_37120.
- Glycine => Ammonia. Glycine + Tetrahydrofolate + NAD+ <=> 5,10-Methylenetetrahydrofolate + Ammonia + CO2 + NADH + H+ (R01221, EC 1.4.1.27). Catalysed by dihydrolipoyl dehydrogenase: lpdA (AB8Z38_22340); glycine cleavage system T protein (aminomethyltransferase): gcvT (AB8Z38_01325).
- Formate <=> CO2. Formate + NAD+ <=> H+ + CO2 + NADH (R00519, EC 1.17.1.9). Catalysed by formate dehydrogenase beta subunit: AB8Z38_16150.
- Oxalyl-CoA => Formyl-CoA. Oxalyl-CoA <=> Formyl-CoA + CO2 (R01908, EC 4.1.1.8). Catalysed by oxalyl-CoA decarboxylase: oxc (AB8Z38_11075).
- Hydroxypyruvate <=> 2-Hydroxy-3-oxopropanoate (R01394, EC 5.3.1.22). Catalysed by hydroxypyruvate isomerase: hyi (AB8Z38_11040).
- 4-Hydroxy-2-oxoglutarate <=> Pyruvate + Glyoxylate (R00470, EC 4.1.3.42). Catalysed by 2-dehydro-3-deoxyphosphogluconate aldolase / (4S)-4-hydroxy-2-oxoglutarate aldolase: eda (AB8Z38_09390).
- N-Formylderivatives => Formate. Formamide + H2O <=> Formate + Ammonia (R00524, EC 3.5.1.49). Catalysed by formamidase: fmdA (AB8Z38_25175).
- N-Formylderivatives => Formate. 10-Formyltetrahydrofolate + H2O <=> Formate + Tetrahydrofolate (R00944, EC 3.5.1.10). Catalysed by formyltetrahydrofolate deformylase: purU (AB8Z38_00460).
